L-serine biosynthesis in Bartonella ancashensis

Class: Amino-acid biosynthesis. Proteins placed by automatic annotation (unreviewed entries).

Sub-pathway: L-serine from 3-phospho-D-glycerate
Step 2 of 3: phosphoserine transaminase (EC 2.6.1.52). Genes: PU02_0027 (A0A0M3T2H2)
  O-phospho-L-serine + 2-oxoglutarate = 3-phosphooxypyruvate + L-glutamate [RHEA:14329]
